Organism: Rattus norvegicus

Receptors in cell-cell communication lists:
Itga4: listed by ConnectomeDB2025; inferred from the human pair; PMID 28913673

Ligand: Adam21